Organism: Paraburkholderia lycopersici. Proteins placed by automatic annotation (unreviewed entries).

Other members. Genes: SAMN05421548_12480 (A0A1G6X685)

Pathway: 3-chlorocatechol degradation (aromatic compound metabolism) in Paraburkholderia lycopersici.
